Fructose and mannose metabolism in Ruegeria mobilis F1926
Subsystem of EMBL GEMs Ruegeria mobilis F1926, a genome-scale metabolic model of Ruegeria mobilis F1926. It holds 3 reactions and 2 genes.
The model file names no subsystems; reactions are grouped by the subsystem or pathway that their identifiers have in BiGG, VMH, KEGG or MetaCyc, so a group may be only a fragment of its pathway.

1. D Fructose 1 phosphate D glyceraldehyde 3 phosphate lyase, EC 4.1.2.13
   D-Fructose 1-phosphate <=> Dihydroxyacetone phosphate + D-Glyceraldehyde  (cytosol)

2. Mannose 1 phosphate guanylyltransferase, EC 2.7.7.13
   GTP + H+ + D-Mannose 1-phosphate => GDP-D-mannose + Diphosphate  (cytosol)
   Genes: WP_040642777.1

3. D sorbitol dehydrogenase  D fructose producing, EC 1.1.1.15
   Nicotinamide adenine dinucleotide + D-Sorbitol => D-Fructose + H+ + Nicotinamide adenine dinucleotide - reduced  (cytosol)
   Genes: K529_RS18680 [WP_005610348_1]

Genes: WP_040642777.1, K529_RS18680